# Pinene, camphor and geraniol degradation - Sulfidibacter corallicola
KEGG pathway scor00907
Organism: Sulfidibacter corallicola (Prokaryotes > Bacteria > Acidobacteriota > Sulfidibacter)
Projected from a reference pathway through KEGG orthologs, so not all of it need apply to this organism.
Class: Metabolism > Metabolism of terpenoids and polyketides

[Reactions]
  Geranoyl-CoA => 3-(4-Methylpent-3-en-1-yl)pent-2-enedioyl-CoA. ATP + Geranoyl-CoA + HCO3- <=> ADP + Orthophosphate + 3-(4-Methylpent-3-en-1-yl)pent-2-enedioyl-CoA (R03494, EC 6.4.1.5). Catalysed by geranyl-CoA carboxylase alpha subunit: J3U87_30225; geranyl-CoA carboxylase beta subunit: J3U87_30240.
  3-(4-Methylpent-3-en-1-yl)pent-2-enedioyl-CoA => 3-Hydroxy-3-(4-methylpent-3-en-1-yl)glutaryl-CoA. 3-Hydroxy-3-(4-methylpent-3-en-1-yl)glutaryl-CoA <=> 3-(4-Methylpent-3-en-1-yl)pent-2-enedioyl-CoA + H2O (R03493, EC 4.2.1.57). Catalysed by isohexenylglutaconyl-CoA hydratase: J3U87_30230.
  7-Methyl-3-oxo-6-octenoyl-CoA => 5-Methylhex-4-enoyl-CoA. 7-Methyl-3-oxo-6-octenoyl-CoA + CoA <=> 5-Methylhex-4-enoyl-CoA + Acetyl-CoA (R08091, EC 2.3.1.16). Catalysed by acetyl-CoA acyltransferase: J3U87_01255.
  (2E)-5-Methylhexa-2,4-dienoyl-CoA => 3-Hydroxy-5-methylhex-4-enoyl-CoA. (2E)-5-Methylhexa-2,4-dienoyl-CoA + H2O <=> 3-Hydroxy-5-methylhex-4-enoyl-CoA (R08093, EC 4.2.1.17). Catalysed by 3-hydroxyacyl-CoA dehydrogenase / enoyl-CoA hydratase / 3-hydroxybutyryl-CoA epimerase: J3U87_32470.
  3-Hydroxy-5-methylhex-4-enoyl-CoA => 5-Methyl-3-oxo-4-hexenoyl-CoA. 3-Hydroxy-5-methylhex-4-enoyl-CoA + NAD+ <=> 5-Methyl-3-oxo-4-hexenoyl-CoA + NADH + H+ (R08094, EC 1.1.1.35). Catalysed by 3-hydroxyacyl-CoA dehydrogenase / enoyl-CoA hydratase / 3-hydroxybutyryl-CoA epimerase: J3U87_32470.
  5-Methyl-3-oxo-4-hexenoyl-CoA => 3-Methylcrotonyl-CoA. 5-Methyl-3-oxo-4-hexenoyl-CoA + CoA <=> 3-Methylcrotonyl-CoA + Acetyl-CoA (R08095, EC 2.3.1.16). Catalysed by acetyl-CoA acyltransferase: J3U87_01255.
  cis-2-Methyl-5-isopropylhexa-2,5-dienoyl-CoA => 3-Hydroxy-2,6-dimethyl-5-methylene-heptanoyl-CoA. cis-2-Methyl-5-isopropylhexa-2,5-dienoyl-CoA + H2O <=> 3-Hydroxy-2,6-dimethyl-5-methylene-heptanoyl-CoA (R06411, EC 4.2.1.17). Catalysed by 3-hydroxyacyl-CoA dehydrogenase / enoyl-CoA hydratase / 3-hydroxybutyryl-CoA epimerase: J3U87_32470.
  trans-2-Methyl-5-isopropylhexa-2,5-dienoyl-CoA => 3-Hydroxy-2,6-dimethyl-5-methylene-heptanoyl-CoA. trans-2-Methyl-5-isopropylhexa-2,5-dienoyl-CoA + H2O <=> 3-Hydroxy-2,6-dimethyl-5-methylene-heptanoyl-CoA (R06412, EC 4.2.1.17). Catalysed by 3-hydroxyacyl-CoA dehydrogenase / enoyl-CoA hydratase / 3-hydroxybutyryl-CoA epimerase: J3U87_32470.
  Links (R)-(+)-Citronellal and Citronellate. (R)-(+)-Citronellal + NAD+ + H2O <=> Citronellate + NADH + H+ (R08087, EC 1.2.1.-). Catalysed by citronellol/citronellal dehydrogenase: J3U87_03855; citronellol/citronellal dehydrogenase: J3U87_23135.
  Citronellyl-CoA => Geranoyl-CoA. Citronellyl-CoA + Acceptor <=> Geranoyl-CoA + Reduced acceptor (R08089, EC 1.3.99.-). Catalysed by citronellyl-CoA dehydrogenase: J3U87_30235.
  Links (S)-(-)-Citronellal and Citronellate. (S)-(-)-Citronellal + NAD+ + H2O <=> Citronellate + NADH + H+ (R08096, EC 1.2.1.-). Catalysed by citronellol/citronellal dehydrogenase: J3U87_03855; citronellol/citronellal dehydrogenase: J3U87_23135.
  Links beta-Citronellol and (R)-(+)-Citronellal. beta-Citronellol + NAD+ <=> (R)-(+)-Citronellal + NADH + H+ (R10125, EC 1.1.1.-). Catalysed by citronellol/citronellal dehydrogenase: J3U87_03855; citronellol/citronellal dehydrogenase: J3U87_23135.
  Links (-)-Citronellol and (S)-(-)-Citronellal. (-)-Citronellol + NAD+ <=> (S)-(-)-Citronellal + NADH + H+ (R10126, EC 1.1.1.-). Catalysed by citronellol/citronellal dehydrogenase: J3U87_03855; citronellol/citronellal dehydrogenase: J3U87_23135.
